HDAC6 interactions in the central nervous system (part 1 of 2)
Organism: Rattus norvegicus. WikiPathways WP5426.
This pathway was inferred from Homo sapiens pathway WP5426.gpml (WP5426_r136865) with a 92.0% conversion rate.
Classified as: regulatory pathway pertinent to the brain

HDAC6 stands out as a distinctive member within the histone deacetylase family due to its predominant presence in the cytosol, facilitating its interaction with a wide array of non-histone proteins. Its dysregulation has been linked to various outcomes, encompassing diverse cancer types, immune-related disorders, and neurological conditions, including Alzheimer's, Parkinson's, ALS, Huntington's, Charcot-Marie-Tooth disease, and Rett syndrome.
The current network represents the known HDAC6 interactions in the central nervous system (CNS).

How the pathway is wired:
- Xrcc6 -- AC095278.1 (Bax-ps2) (with Hdac6; PMID 21847364)
- Gars (Gars1) stimulates Hdac6 (Here, we report that GlyRS mutants interact aberrantly with HDAC6 and stimulate its deacetylase activity on tubulin. [from the second reference]:As was previously reported in mouse cells,[9] immunoblot analysis quantifying GARS in HDAC6 immuno-precipitates confirmed that GARS1P234KY exhibits aberrant interaction between GARS and HDAC6 proteins in cultured spinal neurons; a phenomenon not observed in wild-type controls.; PMID 29520015, 34958183)
- Hdac6 binds Tubb5:Tubb3:Tuba1c:TUBA3C:Tuba4a complex (Concordant with the finding that tubulin is a major substrate of HDAC6 (Haggarty et al, 2003; Hubbert (HDAC6)mediated tubulin deacetylation. [from the second reference]:Thus, our findings implicate α-tubulin K394 and its acetylation in the regulation of microtubule stability and suggest that HDAC6 regulates K394 acetylation during synaptic morphogenesis. Note: For tubulin-alpha, based on the antibody information in the material and method section of the article RUBA4A was selected.However there was not enough information for tubulin beta and therefore all the gene members of the tubulin family were added here to the network.; PMID 17392473, 35081332)
- Hdac6 stimulates Sp1 (the acetylation of HDAC6 by p300 inhibits tubulin deacetylation and suppresses the Sp1 transcriptional activity induced by HDAC6. [From the second reference]: we identified a novel interaction between HDAC6 and Sp1, and observed that HDAC1/2/6 induced Sp1 deacetylation.Co-IP studies were performed to investigate whether HDACs regulate Sp1 acetylation in resistant cells, and Sp1 interaction with HDAC1/2/6 was observed in TMZ-resistant GBM cells (Fig. 1G). In addition, knockdown of HDAC1/2/6 elevated Sp1 acetylation in the resistant cells (Fig. 1H). These data reveal that HDAC6 and/or HDAC1/2 is responsible for the deacetylation of Sp1, which may affect the malignant behavior of GBM cells.; PMID 19344692, 32328646)
- Hdac6 binds HSP90AA1 (the cytoplasmic lysine deacetylase HDAC6 controls Hsp90 acetylation in the brain [from the second reference]:HDAC6 Affects the Activity of CMA by Regulating HSP90 Acetylation. [From the third reference]:HDAC6 depletion leads to Hsp90 hyperacetylation and impaired GR chaperoning.; PMID 22457490, 26649145)
- Hdac6 binds Xrcc6 (Ku70, which is generally regarded as a nuclear factor, is deacetylated by HDAC6. Note:KU70 is an alias for XRCC6.; PMID 21847364)
- Hdac6 binds DNAJA1 (Proteomic identification and functional characterization of MYH9, Hsc70, and DNAJA1 as novel substrates of HDAC6 deacetylase activity.; PMID 25311840)
- Hdac6 binds AC127887.1 (Mifl2) (Together, these observations indicate that HDAC6 may regulate MIF acetylation on the K78 residue.the second deacetylase domain of HDAC6 is required for regulating MIF acetylation.; PMID 35585040)
- Hdac6 binds Cnot6 (treating cells with HDAC6 inhibitors, MP0B291 and trichostatin A, led to a decrease in the interaction of HDAC6 and CNOT6 in cells (Fig. S3A), suggesting that deacetylase activity is essential for HDAC6 to bind CNOT6, causing changes in the deadenylase activation.we predict that high levels of HDAC6 in GBM cells inhibit CNOT6 acetylation.Although our current results prove that HDAC6 inhibition increases CNOT6 and decreases FUS protein levels, further studies are needed to confirm whether HDAC6 directly regulates the lysine status of these two proteins.; PMID 35109908)
- Hdac6 binds CTNNB1 (Through its direct deacetylation of tubulin, Hsp90, cortactin, Ku70 and survivinas well as its association with other interacting proteins, HDAC6 regulates many important biological phenomena HDAC6 can regulate deacetylation of various non-histone proteins, including Hsp90 (Kovacs et al., 2005), cortactin (Zhang et al., 2007) and b-catenin [From the third reference]: This suggests that HDAC6 promotes dendritic growth and Golgi polarization through cortactin deacetylation in vitro. Therefore, we sought to determine if HDAC6 plays a role in neuronal cell morphogenesis during cerebral cortex development. In this study, we demonstrate that HDAC6 regulates dendrite development and dendritic Golgi polarization through deacetylation of cortactin in cultured hippocampal neurons.; PMID 25311840)
- Hdac6 binds Prdx2 (Specific substrates of HDAC6 deacetylation are varied, such as peroxiredoxin1 (Prx1), peroxiredoxin2 (Prx2), tubulin, cortactin and HSP90; PMID 18606987, 28823893)
- Hdac6 -- Bcl2:AC095278.1 (Bax-ps2) complex (In GnRH neuronal cells, HDAC9 and HDAC6 control cell survival by modulating the BAX/BCL2 pathway. We speculate that interaction of HDAC6 with HDAC9 may alter the levels of HDAC6 and HDAC9, which leads to augmentation of BAX and abrogation of BCL2 levels in GT1-7 cells.; PMID 25873389)
- Hdac6 -- Akt1 (We find that HDAC6 and AKT physically interact with each other in the neuronal cells. In summary, we report our finding that HDAC6 deacetylase modulates AKT activity in human neuronal cells. AKT is acetylated at Lys163 and Lys377 in the presence of an HDAC6 inhibitor, and these residues are different from acetylation sites modulated by SIRT1 and SIRT2. HDAC6 inhibition resulted in decreased ability of AKT to bind PIP3 and decreased ability to phosphorylate downstream targets, even in the presence of Ser473 phosphorylation, which usually potentiates AKT activity.; PMID 28628306)
- Hdac6 binds Mdh1 (Our findings collectively revealed that HDAC6 deacetylated MDH1 at the K121 and K298 residues. Mechanically, HDAC6 was found to interact with and deacetylate MDH1 at lysine residues 121 and 298.In the present study, we also demonstrated that the depletion of HDAC6 increased MDH1 acetylation, and protected neurons against oxidative stress damage.; PMID 35678904)
- Hdac6 binds Ndufv1 (Taken together, these data indicate that HDAC6 deacetylates NDUFV1 at lysine 28; and in the presence of HGC, HDAC6 activity is inhibited, which eventually results in enhanced acetylated NDUFV1. HDAC6 is responsible for HGC-induced acetylation of NDUFV1 at K28; PMID 33851105)
- Hdac6 modifies Hif1a (These data suggest that HDAC6 directly binds to and deacetylates HIF-1. Taken together, these data suggest that HDAC6 deacetylates HIF-1α and controls its stability through acetylation and ubiquitination.; PMID 28116619)
- Hdac6 binds Smad7 (Silencing HDAC6 increased SMAD7 protein expression. The class II HDACs, HDAC5 and -6, were also able to interact with (Fig. 2A) and deacetylate (Fig. 4A) Smad7; PMID 28735518, 15831498)
- Hdac6 binds Birc5 (Previous studies have documented several proteins as the substrates of HDAC6, including α-tubulin (Hubbert et al., 2002; Zhang et al., 2003), Hsp90 (Kovacs et al., 2005), cortactin (Zhang et al., 2007), peroxiredoxins (Parmigiani et al., 2008), β-catenin (Li et al., 2008), Ku70 (Subramanian et al., 2011), Tat (Huo et al., 2011), and survivin (Riolo et al., 2012). Note:SURVIVIN is an alias for BIRC5.; PMID 25311840)
- Hdac6 binds tat (Along with our findings that HIV-1 Tat induces HDAC6 expression in astrocytes, HIV-1 Tat may have a regulatory role in the expression of other HDACs. In addition, HDAC6 regulates transcriptional activity of HIV-1 Tat by deacetylation HDAC6 binds Tat and deacetylates Tat at Lys28 in a MT-dependent manner,; PMID 26031809, 28499252)
- Hdac6 binds Cttn (HDAC6 modulates cell motility by altering the acetylation level of cortactin. [from the second reference]This suggests that HDAC6 promotes dendritic growth and Golgi polarization through cortactin deacetylation in vitro. Taken together, this study suggests that HDAC6 and SIRT2 regulate neuronal migration and dendrite development through cortactin deacetylation in vivo; PMID 17643370, 19884510, 32711564)
- Hdac6 binds Hspa8 (Proteomic identification and functional characterization of MYH9, Hsc70, and DNAJA1 as novel substrates of HDAC6 deacetylase activity. [From the second reference]:Further supporting a HDAC6–Hsp–tau complex, deletion of the SE14 domain in HDAC6 similarly reduced the binding of HDAC6 to Hsp70 and Hsc70 (Supplementary Fig. 1f). Note:HSC70 is an alias for HSPA8.; PMID 25311840, 33139698)
- Hdac6 binds PRDX1 (Specific substrates of HDAC6 deacetylation are varied, such as peroxiredoxin1 (Prx1), peroxiredoxin2 (Prx2), tubulin, cortactin and HSP90.; PMID 28823893, 18606987)
- Hdac6 binds Rnf135 (Rhot1) (HDAC6 deacetylates Miro1 to modulate mitochondrial transport in axons. Moreover, Miro1 and HDAC6 coimmunoprecipitate (Fig. 6 C), suggesting that these proteins do interact. Note:MIRO1 is an alias for RHOT1.; PMID 31068376)
- Hdac6 binds Foxp3 (HDAC6-specific inhibition increases neuroprotective Foxp3 expression. HDAC6 has been shown to be the predominant type of HDAC involved in the regulatory function of Tregs (Kalin et al., 2012). Our study is the first to demonstrate cerebroprotective properties of this new drug in secondary neuroinflammation. Although HDAC6, HDAC9 and Sirt1 all deacetylate Foxp3, each protein has a different effect on the level of transcription factors that regulate expression of the foxp3 gene.; PMID 24174668, 22715468)
- Hspb1 stimulates Hdac6 (Interestingly, HSPB1 has also been shown to bind HDAC6 and decreased acetylation of alpha-tubulin was also detected in peripheral nervous tissue of a mutant HSPB1-induced CMT2 and distal HMN mouse model (Zhang et al., 2007; d'Ydewalle et al., 2011). We hypothesize that mutations in CMT2-associated proteins such as HSPB1 and GlyRS may cause hyperactivity of HDAC6 leading to altered acetylation of various HDAC6 substrates, including a-tubulin. Interestingly, pulldown experiments showed that HDAC6 can co-immunoprecipitate with HSPB1 (CMT2E); PMID 29415205)
- Methylmercury (MeHg) stimulates Hdac6 (following MeHg exposure (Fig. 3a). The levels of HDAC3 and HDAC6 were also increased upon MeHg exposure in the fetal cerebral cortex (Fig. 3b).; PMID 33454822)
- Hdac6 -- Itih4 (Gp120 increases the levels of HDAC6 in vitro and in vivo.Thus, we tested whether gp120 changes the expression of HDAC6 by exposing primary rat cortical neurons to gp120 for up to 24 h and assessing HDAC6 levels by Western blot analysis. We observed a time-dependent increase in HDAC6 immunoreactivity starting by 3 h (Fig. 2a, b). This time point coincides with gp120-mediated decrease in acetylated tubulin, suggesting that HDAC6 could likely be the enzyme mediating gp120-induced deacetylation of tubulin. Overall, our data suggest that the deficits in axonal transport caused by gp120 can be reversed by HDAC6 inhibitors. NOTE: GP120 is an alias for ITIH4.; PMID 31515470)
- Hdac6 -- Atp13a2 (These results suggest that ATP13A2 recruits HDAC6 to lysosomes to deacetylate cortactin and promotes autophagosome–lysosome fusion and autophagy. Immunoprecipitation analysis of HEK293 cells overexpressing ATP13A2 showed that ATP13A2 coprecipitated with endogenous HDAC6 (Fig. S3 h). Conversely, endogenous HDAC6 coimmunoprecipitated with overexpressed ATP13A2 (Fig. S3 i). We could not detect endogenous ATP13A2 because of the lack of a suitable antibody. Nonetheless, ATP13A2 likely interacts with HDAC6 in vivo, supporting the notion that ATP13A2 regulates HDAC6 activity. ATP13A2 is essential for normal HDAC6 activity in vitro and in vivo; PMID 30538141)
- Hdac6 binds Mapt (Our results indicate that tau binds to the tubulin-deacetylase, histone deacetylase 6 (HDAC6), decreasing its activity with a consequent increase in tubulin acetylation. we found that an excess of tau protein, as a HDAC6 inhibitor, prevents induction of autophagy by inhibiting proteasome function. Note:MAPT is an alias for Tau.; PMID 19457097)
- miR-613 inhibits Hdac6 (Over-expression of miR-613 increased SOD, GSH-Px activities, and Bcl-2 protein expression in AD model cells, but reduced HDAC6 protein levels, MDA content, apoptosis rate, and Bax protein levels (p<0.05).; PMID 33361033)
- Sevoflurane stimulates Hdac6 (We found that multiple sevoflurane exposures resulted in increased HDAC6 expression and activity in hippocampi of the developing brain.; PMID 31251981)
- Nr3c1 binds miR-218-5p (Corticostrone (CORT) affects miR-218-5p through Glucocorticoid receptor (GR) The in vitro cellular model-based gain of function mutation for NR3C1 (GR) gene have supported the induced expression of miR-218.; PMID 34996981)
- miR-218-5p inhibits Hdac6 (The in vitro cellular model-based gain of function mutation for NR3C1 (Glucocorticoid receptor[GR]) gene have supported the induced expression of miR-218. In this study, we found that CORT enhanced the gene transcription of miR-218-5p, which appeared to be through the biding of GRs on the promoter region of Slit3 gene. Using RNA-IP and input RNA-seq data from miR-218-5p overexpressed SH-SY5Y cells, six genes (APOL4, DTWD1, BNIP1, METLL22, SNAPC1, and HDAC6) were identified as consistent target genes of miR-218-5p. Five genes except APOL4 (not expressed in rats) were downregulated in PFC of CORT-treated rats. One of the miR-218-5p target genes is HDAC6, which belongs to pigenetic family of chromatin modifiers.; PMID 34996981)
- tat stimulates Hdac6 (Along with our findings that HIV-1 Tat induces HDAC6 expression in astrocytes, HIV-1 Tat may have a regulatory role in the expression of other HDACs. HIV-1 Tat increased HDAC6 expression at both the mRNA and protein levels in primary mouse astrocytes Collectively, our findings demonstrated that depletion of TDP-43 may protect RGC-5 cells against oxidative stress-mediated apoptosis and autophagy by suppressing its target HDAC6.; PMID 26031809)
- miR-26a inhibits Hdac6 (MiR-26a was found to target HDAC6 in myogenic differentiation of embryonic stem cells.45 More importantly, studies have demonstrated that miRNA-26a positively influenced stroke outcome.54, 55 Here, we detected high level of miR-26a in USC-Exos. After treated with USC-Exos for 24 hours, we found that the expression of miR-26a was significantly increased in NSCs subjected to OGD/R, indicating that miR-26a can be transferred into NSCs through USC-Exos. Furthermore, results of our study revealed that the effects of HDAC6 inhibition and pro-neurogenesis induced by USC-Exos were notably reversed by miR-26a inhibitor-Exos in vitro. These findings suggest that miR-26a may be one of the critical mediators in USC-Exos–mediated pro-neurogenesis via targeting HDAC6. Further investigation is also required to verify the role of miR-26a/HDAC6 axis in USC-Exos–mediated neurogenesis in vivo.; PMID 31667951)
- Velvet Antler Polypeptides (VAP) modifies Hdac6 (VAP reduced MDA content, apoptosis rate, Bax protein expression, HDAC6 mRNA and protein expression, but enhanced SOD, GSH-Px activities, Bcl-2 protein level, and miR-613 expression (p<0.05).; PMID 33361033)
- Oligomycin A modifies Hdac6 (Oligomycin treatment increased the expression of HDAC3 and HDAC6, but reduced acetylation level of histone H2B.; PMID 32200029)
- Ep300 inhibits Hdac6 (Our results demonstrate that p300 can inactivate HDAC6 by acetylation. [second reference]:there are proteins known to enhance HDAC6 activity through its phosphorylation e.g., GSK-3β or, suppress its activity e.g., p300.; PMID 35092942, 19344692)
- Myh9 binds Hdac6 (Proteomic identification and functional characterization of MYH9, Hsc70, and DNAJA1 as novel substrates of HDAC6 deacetylase activity.; PMID 25311840)
- Kalrn:Hdac6 complex stimulates Hdac6 (To address this hypothesis, we first tested if kalirin-7 and HDAC6 were in a protein complex by means of coimmunoprecipitation experiments. As shown in Figure 8A, kalirin-7 and HDAC6 were in a protein complex. In addition, an interaction between synphilin-1 and HDAC6 was observed The precipitates were probed with HA antibodies to detect HDAC6 and revealed an interaction of HDAC6 with both kalirin-7 and synphilin-1. 30 mg of protein lysates were visualized as input control. (B) When kalirin-7 is overexpressed, it facilitates the recruitment of HDAC6 and the dynein motor complex and acts on microtubule dynamics by stimulating the deacetylase activity of HDAC6, thereby increasing the transportation of synphilin-1 into aggresomes.; PMID 23284848)
- Hdac6 -- HSP90AA1:Hsf1:Hdac6 complex (Given that HDAC6 can form an Hsp90/HDAC6/ HSF1 complex; PMID 22492994)
- Hdac6 -- Ep400:Kat5:Hdac6 complex (and found that Tip60 co-precipitated with Hdac6 (Figure 2G), suggesting that, as with ESCs and NSCs, Hdac6 functions within Tip60-p400 complex in some cancer cells. NOTE:TIP60 is an alias for KAT5.; PMID 24302573)
- Hdac6 -- CTNNB1:Prom1:Hdac6 complex (CD133-C-T, HDAC6, and NubG--catenin physically associate in a complex. Note:CD133 is an alias for PROM1.; PMID 23084749)
- Hdac6 -- Hspa8:Hspa4:Hdac6 complex (Further supporting a HDAC6–Hsp–tau complex, deletion of the SE14 domain in HDAC6 similarly reduced the binding of HDAC6 to Hsp70 and Hsc70 (Supplementary Fig. 1f). HDAC6 co-aggregates with tau and accumulates in pathological tau lesions. NOTE: HSP70 is an alias for HSPA4 and HSC70 is an alias for HSPA8.; PMID 33139698)
- Hdac6 -- Sirt2:Hdac6 complex (On the other hand, HDAC6 has been shown to form a complex with SIRT2, which also includes a2tubulin (Nahhas et al., 2007), and HDAC6 coimmunoprecipitated with SIRT2 after overexpression; PMID 16933150, 27311481)
- Hdac6 -- Tuba4a:Elp1:Mapk8:Hdac6 complex (IKAP is found in a cytoplasmic protein complex together with -tubulin, JNK, and HDAC6. Note:IKAP is a synonym for ELP1 and JNK for MAPK8. Note: Based on the antibody information in the material and method section of the article, TUBA4A member was selected from NCBI.; PMID 27997532)
- Hdac6 binds Hdac6:Prkcz complex (Our data demonstrate that HDAC6 is not only present in a protein complex with PKCζ but can also be phosphorylated by PKCζ. We also show that specific phosphorylation of HDAC6 by PKCζ increases HDAC6 deacetylase activity resulting in reduced acetylated tubulin levels.; PMID 25860570)
- Hdac6 binds Vcp:HSP90AA1:Hsf1:Hdac6 complex (In unstressed cells, this complex also contains the HDAC6-interacting chaperone p97/ VCP, which appears to play an important role in the formation of the basal HSP90–HSF1 complex, as well as in the complex dissociation after the accumulation of ubiquitinated misfolded proteins.; PMID 17785525)
- Hdac6 binds Hdac6:AABR07001519.1 (Prkn) complex (HDAC6 formed a tight complex with parkin and used dynein or kinesin motor proteins in the accumulation or dispersion of parkin.; PMID 19036992)
- Hdac6 binds Hdac6:Cdc20:Hdac11:Apc complex (Hdac11 is a part of the Cdc20/APC complex together with Hdac6 (for dendritic development).; PMID 24726361)
- Hdac6 binds Hdac6:Hspa4:Mapt complex (This finding is consistent with previous reports that Hsp70 facilitates tau degradation38. Further supporting a HDAC6–Hsp–tau complex, deletion of the SE14 domain in HDAC6 similarly reduced the binding of HDAC6 to Hsp70 and Hsc70. NOTE:Tau is an alias for MAPT, and hsp70 is an alias for HSPA4.; PMID 33139698)
- Hdac6 binds Apc:Cdc20:Hdac6 complex (Collectively, our findings suggest that HDAC6 promotes the activity of centrosomal Cdc20-APC and thereby drives dendrite morphogenesis.; PMID 19167333)
- Hdac6 binds Ppp1ca:Hdac6 complex (HDAC6 also forms a complex with protein phosphatase 1 (PP1). Dissociation of the complex induced by the HDAC inhibitor trichostatin A (TSA) results in increased PP1-Akt association and decreased Akt phosphorylation. To investigate the direct association of PP1 with HDACs, we undertook Far-Westerns of purified hexahistidine-tagged HDAC6 and -4 proteins using digoxigenin-conjugated PP1α. Note: PP-1C has several subunits, based on the information from the origical article(The third reference,Brush MH et al, 2004), subunit alpha is demonstared here in the network.; PMID 18636984, 14670976, 22022450)
- Hdac6:Vhl complex binds Hdac6 (To elucidate the precise mechanism of how HDAC6 phosphorylation affects its interaction with VHL, it will be important to decipher the structure of the HDAC6-VHL complex. HDAC6 Phosphorylation at S289 and T293 Inhibits Its Interaction with and Ubiquitination by VHL.; PMID 32275885)
- Pxn inhibits Hdac6 (Recently, we have described a new role for paxillin in regulating MT stability, via interaction with and inhibition of the cytoplasmic deacetylase HDAC6, that in turn controls Golgi organization and directed cell migration Interestingly, the focal adhesion scaffold protein Paxillin interacts with HDAC6 and inhibits its deacetylase activity to upregulate microtubule acetylation during cell invasion; PMID 29046398)
- Erg binds Hdac6 (Chromatin immunoprecipitation(ChIP) and transactivation studies demonstrated that Erg regulates HDAC6 expression. Therefore, TDP-43 and Erg may interact with the HDAC6 gene and/or RNA, leading to increased levels of HDAC6 expression in AD.; PMID 22117042)
- Miip inhibits Hdac6 (Thus, we report here for the first time a novel mechanism by which IIp45 inhibits cell motility through inhibition of HDAC6. Ip45 Binds Directly to the Catalytic Domains of HDAC6. Because invsion inhibitory protein 45 (IIp45) and G protein-coupled receptor kinase 2 (GRK2) modulate cell motility by interacting with HDAC6. NOTE:IIp45 is an alias for MIIP.; PMID 20008322)
- cell -- Hdac6
- Hdac6 -- cell
- Prkce inhibits Hdac6 (We also found that PKCe reduces the expression of HDAC6. PKCε overexpression (Fig. 6E) reduced nuclear HDAC4 by 1.83-fold compared with control cells (40.9 ± 2.8% vs 22.3 ± 1.6%; t test, p < 0.005; Fig. 6F) and reduced nuclear HDAC6 by 54% compared with control cells (29.9 ± 1.4% vs 16.3 ± 3.2%; t test, p < 0.005; Fig. 6G). Conversely, PKCε knock-down had no effect on HDAC4 but increased HDAC6 levels in the nucleus by 1.4-fold compared with control cells. These data indicate that PKCε is involved in the retention of HDAC4 and required for retention of HDAC6 in the cytosol.; PMID 25972179)
- Ccdc141 inhibits Hdac6 (CAMDI inhibits HDAC6 activity. On the other hand, CAMDI interacted with the HDAC6 fragment containing the second HDAC domain. Note:CAMDI is the alias for CCDC141.; PMID 27737934)
- Tardbp binds Hdac6 (Silencing either TDP-43 or FUS/TLS reduces HDAC6 mRNA levels, indicating a crucial link between these RNA-binding proteins and HDAC6 (44). [Note from the third reference]we are the first to confirm that HDAC6-dependent aggresome formation is partially involved in skein-like TDP-43 inclusion of sporadic ALS. [Note from the forth reference]In this study, we found that HDAC6 overexpression decreased the levels of insoluble and cytosolic TDP-43 protein in TDP-43-overexpressing N2a cells. In addition, TDP-43 overexpression upregulated HDAC6 protein and mRNA levels, and knockdown of Hdac6 elevated the total protein level of TDP-43. We further found that HDAC6 modulates TDP-43-induced UPS impairment via the autophagy-lysosome pathway (ALP). We also showed that TDP-43 promoted a short lifespan in flies and that the accumulation of ubiquitin aggregates and climbing defects were significantly rescued by overexpression of HDAC6 in flies. Taken together, these findings suggest that HDAC6 overexpression can mitigate neuronal toxicity caused by TDP-43-induced UPS impairment, which may represent a novel therapeutic approach for ALS. In addition, TDP-43 overexpression upregulated HDAC6 protein and mRNA levels, and knockdown of Hdac6 elevated the total protein level of TDP-43. [note from the fifth reference]: our findings demonstrated that depletion of TDP-43 may protect RGC-5 cells against oxidative stress-mediated apoptosis and autophagy by suppressing its target HDAC6. Thus, the TDP-43/HDAC6 axis might be a promising strategy for the treatment of DR. Note: TDP-43 is an alias for TARDBP.; PMID 20720006, 33097688, 33282865, 33694180, 30320895)
- Pou5f1 inhibits Hdac6 (dashed line; OCT4B-190 downregulated GSK-3β activity and HDAC6 expression simultaneously. Representative immunofluorescence images demonstrated the colocalization of OCT4B-190 (green), GSK-3 (blue) and HDAC6 (red) in primary neuronal cultures. This study for the first time revealed novel biological functions of OCT4B-190 in the experimental stroke, with implications for targeting GSK-3 and HDAC6 simultaneously as a possible neuroprotective strategy. NOTE:OCT4B is an alias for POU5F1.; PMID 30981804)
- Sqstm1 inhibits Hdac6 (p62 inhibits the deacetylase activity of HDAC6 We succeeded in identifying and mapping the direct interaction between HDAC6 and p62. SQSTM1/p62 interacts with HDAC6 and regulates deacetylase activity. Data are presented demonstrating that the absence of p62 results in hyperactivation of HDAC6 and deacetylation of a-tubulin and cortactin.; PMID 24086678)
- Stub1 binds Hdac6 (Interestingly, we also discovered that CHIP interacts with and controls the half-life of HDAC6 in vitro and in vivo. Loss of HDAC6, a novel CHIP substrate, alleviates abnormal tau accumulation Here, we present evidence that CHIP binds, ubiquitinates and regulates expression of histone deacetylase 6 (HDAC6). Note: CHIP is an alias for STUB1.; PMID 22492994)
- Mapt inhibits Hdac6 (HDAC6 interacts with the microtubule associated protein (MAP) Tau. Note:Tau is an alias for MAPT.; PMID 18636984)
- Hdac6 binds miR-155-5P (HDAC6 Inhibition Increases Intranuclear Histone Expression and Increases miR-155-5p. Next, to further investigate whether miR-155-5p expression is directly regulated by HDAC6 in bEnd.3 cells, we performed a chromatin immunoprecipitation (ChIP) assay with an HDAC6 antibody. Treatment with anti-HDAC6 showed significantly enriched binding of HDAC6 to the miR-155-5p promoter regions compared with the control (Figure 3F,G). It is well-known that HDAC6 could deacetylate H3K9, and H3K9 deacetylation at the promoter usually results in reduced transcription [21,25,43]. Expression in Microvascular Endothelial Cells Taken together, these results show that miR-155-5p played a negative regulatory role in microvascular endothelial cell proliferation.; PMID 34638868)
- Hdac6 binds LINC00461 RNA (HDAC6 knockdown revealed that LINC00461 was the only lncRNA with an obvious reduction after HDAC6 inhibition, suggesting that it is a downstream lncRNA target of HDAC6.; PMID 35109908)
- Hdac6 binds Prom1 (CD133 Physically Associates with HDAC6. HDAC6 governs CD133 trafficking into the endosomal-lysosomal degradation pathway. NOTE:CD133 is an alias for PROM1.; PMID 23084749)
- Hdac6 modifies Nr3c1 (Pharmacological and genetic inactivation of HDAC6 impairs GR chaperoning and blunts hormone- and stress-induced GR nuclear translocation. NOTE:GR (Glucocorticoid Receptor) is a synonym for NR3C1.; PMID 22457490)
- Hdac6 inhibits Rad23b (Recent studies showed that HDAC6 physically associated with RAD23B, resulting in decreased RAD23B expression; PMID 25131830)
- Hdac6 binds Cdc20 (These results suggest that HDAC6 directly binds Cdc20 and subsequently stimulates Cdc20-APC activity via ZnF-UBP domain-dependent stabilization of Cdc20 polyubiquitination.; PMID 19167333)
- Hdac6 binds Dctn1 (dashed line; Interestingly, HDAC6 also interacts with the dynactin complex [35], and so it can regulate protein transport to the axon. [From the second Reference]---- Double immunostaining with antibodies against HDAC6 and p150glued shows significant co-localization of these proteins around the nucleus and at the leading edge (Fig. 1b–d). These results indicate that HDAC6 is a microtubule-associated deacetylase. Supporting this idea, nocodazole treatment, which collapses the microtubule network, leads to the redistribution of HDAC6 around the nucleus, where it completely co-localizes with p150glued (Fig. 1e–g) and tubulin (Fig. 1k–m). Note:The second reference is not from the corpus collected for CNS related articles but it further supports the interaction between HDAC6 and Dynactin.; PMID 20886111, 12024216)
- Hdac6 inhibits Bdnf (stimulated by Apoe; inhibited by Donepezil; ApoE4 induces an interaction between HDAC6 and BDNF­PIV that leads to reduced BDNF expression.; PMID 25972179, 31913348)
- Hdac6 -- (Gria2, Gria1) (As shown in Fig. 3A, acute stress increased the surface expression of GluR1 (3.3 ± 1.1-fold relative to control, n= 3, P < 0.01) and GluR2 (3.8 ± 0.9-fold relative to control, n= 6, P 0.05). It suggests that HDAC6 is required for the acute stress-induced enhancement of AMPAR surface expression. HDAC6 regulates the acute stress-induced enhancement of glutamate receptor surface expression. Inhibition of HDAC6 blocks the up-regulation of surface and synaptic glutamate receptors by acute stress or corticosterone treatment. NOTE: GLUR1 and GLUR2 are aliases for GRIA1 and GRIA2 respectively.; PMID 22331421)
- Hdac6 -- Vim (Further investigation of the proteomics data using IPA, two RNA-stabilizing proteins, FUS and vimentin, were discovered as HDAC6-targeted factors that functioned in regulating RNA stability; PMID 35109908)
- Hdac6 -- Snca (We further find a direct interaction of HDAC6 with α-synuclein with proximity ligation assay (PLA) in neuronal cell of PD patients. Here, we unraveled the distribution of HDAC6 and its phosphorylated form in post-mortem human brains of PD and primary atypical parkinsonism patients. Specifically, here we: (i) evaluated the distribution of HDAC6 and its phosphorylated form, phospho-HDAC6, in PD and atypical parkinsonisms, such as MSA and PSP; (ii) analyzed the colocalization of phospho-HDAC6 with α-synuclein and phospho-tau; and (iii) checked for the interaction between phospho-HDAC6/HDAC6 and α-synuclein in PD. In addition, PLA experiments showed that both HDAC6 and phospho-HDAC6 directly interacted with a-synuclein.; PMID 32655357)
- Hdac6 -- Cftr (HDAC6 binds to ubiquitinated proteins, including CFTR [57] and huntingtin. From the second reference]:Mechanistically, we show that HDAC6 has the capacity to bind both the model polyubiquitinated misfolded protein CFTR-ΔF508 and the dynein motor.; PMID 23284848, 14675537)
- Hdac6 -- Atxn3 (Endogenous AT3 coimmunoprecipitates with both dynein and HDAC6, and these immunoprecipitates contain ubiquitin protease activity (Fig. 3). These data are consistent with the function of AT3 with HDAC6 and dynein in the pathway responsible for trafficking aggregated proteins to form aggresomes. Burnett et al. also found that ataxin-3 interacts with HDAC6 and dynein motor NOTE: AT3 is an alias for ATXN3.; PMID 18220762, 15767577)
- Hdac6 -- HDAC4 (We did observe a significant positive correlation between HDAC4 and HDAC6 levels, indicating that these cytoplasmic HDACs may interact at the cellular level.; PMID 29439356)
- Hdac6 -- Twist1 (immunostaining study showed the colocalization of HDAC6 with the Twist1 aggregates; PMID 28779345)
- Hdac6 -- Ptk2b (Our results showed that HDAC6 may not only lead to the deterioration of learning and memory abilities but also elevate the levels of Aβo and Tau phosphorylation in Aβ-induced cognitive dysfunction rats via upregulating PTK2B.Besides, our results suggested that HDACs agonists could increase the level of HDAC6 and PTK2B, but worsen the cognitive function of rats. However, HDAC6 inhibitor reduced the level of HDAC6 and PTK2B and improved the cognitive function of rats.; PMID 32453021)
- Hdac6 -- Cybb (Crosstalk between HDAC6 and Nox2-based NADPH oxidase mediates HIV-1 Tat-induced pro-inflammatory responses in astrocytes. NOTE:NOX2 is an alias for CYBB.; PMID 28499252)
- Hdac6 -- Rac1 (HDAC6 and Hsp90 regulate Rac1 activity; PMID 17938201)
- Hdac6 -- Trim50 (Also it was shown recently that the E3-ligase TRIM50 interacts with HDAC6 and p62, and promotes the sequestration and clearance of ubiquitinated proteins into the aggresome [34].; PMID 22792322)
- Hdac6 -- Bbip1 (BBIP10 physically interacts with HDAC6. Note: BBIP10 is an alias for BBIP1.; PMID 19081074)
- Hdac6 -- Dlg2 (In addition, most synaptic proteins in the hippocampus that are regulated by CREB and HDAC6, such as postsynaptic density 95 (PSD95), postsynaptic density 93 (PSD93), and Protein kinase A. NOTE:PSD93 is an alias for DLG2.; PMID 27609644)
- Hdac6 -- AABR07001519.1 (Prkn) (Parkin co-immunoprecipitated with either deacetylase domain (DD1 or DD2) of HDAC6, the strong binding between parkin and HDAC6was mediated by multiple interaction domains; PMID 19036992)
- Hdac6 -- Myd88 (Immunoprecipitation analysis revealed that both SQSTM1 and HDAC6 were recruited to MyD88 only after LPS stimulation of the cells These results suggest that both SQSTM1 and HDAC6 serve as negative regulators for several proinflammatory gene expression induced by the MyD88-dependent pathway, although the effects are limited. However, identification of a regulatory role for HDAC6 in tolerance fits well with previous evidence that HDAC6 has a suppressive effect on MyD88-dependent signaling by TLRs [39]; PMID 20837465)
- Hdac6 -- AC112568.1 (Ubd) (The ubiquitin-like modifier FAT10 interacts with HDAC6 and localizes to aggresomes under proteasome inhibition. NOTE:FACT10 is an alias for UBD.; PMID 19033385)
- Hdac6 -- Dlg4 (In addition, most synaptic proteins in the hippocampus that are regulated by CREB and HDAC6, such as postsynaptic density 95 (PSD95), postsynaptic density 93 (PSD93), and Protein kinase A. NOTE:PSD95 is an alias for DLG4.; PMID 27609644)
- Hdac6 -- Sncaip (In addition, an interaction between synphilin-1 and HDAC6 was observed The precipitates were probed with HA antibodies to detect HDAC6 and revealed an interaction of HDAC6 with both kalirin-7 and synphilin-1. 30 mg of protein lysates were visualized as input control. (B) When kalirin-7 is overexpressed, it facilitates the recruitment of HDAC6 and the dynein motor complex and acts on microtubule dynamics by stimulating the deacetylase activity of HDAC6, thereby increasing the transportation of synphilin-1 into aggresomes.; PMID 23284848)
- Hdac6 -- Optn (we analyzed their interaction with the histone deacetylase 6 (HDAC6), a crucial player in the recruitment of polyubiquitinated proteins and the subsequent aggresome formation [59]. Consistent with a stimulated aggresome synthesis, photomicrographs of the hippocampus from 10-month-old triple transgenic mice showed an increased presence of HDAC6 that co-localized with OPTN. The immunohistochemical analysis showed HDAC6-positive structures in the hippocampus of individuals with AD, which increased progressively along AD stages and displayed a higher degree of co-localization with OPTN in comparison with tissue from control subjects.; PMID 33685483)
- Hdac6 -- Sod1 (HDAC6 selectively interacted with mutant SOD1 via two motifs similar to the SOD1 mutant interaction region. Moreover, we found that HDAC6 induced the formation of autolysosomes and accelerated the degradation of SOD1 protein aggregates in the motor neurons of ALS mice.; PMID 23580651)